Organism: Atribacter laminatus. Proteins placed by automatic annotation (unreviewed entries).

Sub-pathway: L-leucine from 3-methyl-2-oxobutanoate
Step 1 of 4: 2-isopropylmalate synthase (EC 2.3.3.13). Genes: leuA (RT761_00767, A0A7T1AKF4)
  3-methyl-2-oxobutanoate + acetyl-CoA + H2O = (2S)-2-isopropylmalate + CoA + H(+) [RHEA:21524]
Step 2 of 4: 3-isopropylmalate dehydratase (EC 4.2.1.33). Genes: dmdA_1 (RT761_00768, A0A7T1AKF6), dmdB_1 (RT761_00769, A0A7T1AKF8), dmdA_2 (RT761_02159, A0A7T1AN25), dmdB_2 (RT761_02160, A0A7T1F3C1)
  (2R,3S)-3-isopropylmalate = (2S)-2-isopropylmalate [RHEA:32287]
Step 4 of 4: branched-chain-amino-acid transaminase (EC 2.6.1.42). Genes: ilvE (RT761_00340, A0A7T1F1M8)
  L-leucine + 2-oxoglutarate = 4-methyl-2-oxopentanoate + L-glutamate [RHEA:18321]
  L-valine + 2-oxoglutarate = 3-methyl-2-oxobutanoate + L-glutamate [RHEA:24813]
  L-isoleucine + 2-oxoglutarate = (S)-3-methyl-2-oxopentanoate + L-glutamate [RHEA:24801]

Pathway: L-leucine biosynthesis (amino-acid biosynthesis) in Atribacter laminatus.
